Gut microbiome atlas model msp_0173: Lipopolysaccharide biosynthesis
Organism: Christensenellaceae bacterium Phil1 & [Clostridium] sp. CAG:226 (metagenomic species pangenome msp_0173)
3 reactions.
The model file names no subsystems; reactions are grouped by the subsystem or pathway that their identifiers have in BiGG, VMH, KEGG or MetaCyc, so a group may be only a fragment of its pathway.

1. CTP:3-deoxy-D-manno-octulosonate cytidylyltransferase (rxn02405), EC 2.7.7.38
   CTP + KDO -> PPi + CMP-KDO  (cytosol)

2. 3-deoxy-D-manno-octulosonic acid transferase (rxn03182), EC 2.-.-.-
   CMP-KDO + Lipid IV(A) <-> CMP + KDO-lipid IV(A)  (cytosol)

3. 3-deoxy-D-manno-octulosonic acid transferase (rxn03439), EC 2.-.-.-
   CMP-KDO + KDO-lipid IV(A) <-> CMP + kdo2-lipid iva  (cytosol)